Polyketide sugar unit biosynthesis - Microbacterium plantarum
KEGG pathway mpln00523
Organism: Microbacterium plantarum (Prokaryotes > Bacteria > Actinomycetota > Microbacterium)
Genes are placed on KEGG's reference pathway by orthology. The organism may not use every step.
Class: Metabolism > Metabolism of terpenoids and polyketides

dTDP-L-Rha biosynthesis, Glc-1P => dTDP-L-Rha (module M00793, complete in this genome):
Step 1: D-Glucose 1-phosphate => dTDP-glucose. dTTP + D-Glucose 1-phosphate <=> Diphosphate + dTDP-glucose (R02328, EC 2.7.7.24). Catalysed by glucose-1-phosphate thymidylyltransferase: rfbA (VC184_12165).
Step 2: dTDP-glucose => dTDP-4-oxo-6-deoxy-D-glucose. dTDP-glucose <=> dTDP-4-oxo-6-deoxy-D-glucose + H2O (R06513, EC 4.2.1.46). Catalysed by dTDP-glucose 4,6-dehydratase: rfbB (VC184_12170).
Step 3: dTDP-4-oxo-6-deoxy-D-glucose <=> dTDP-4-dehydro-beta-L-rhamnose (R06514, EC 5.1.3.13). Catalysed by dTDP-4-dehydrorhamnose 3,5-epimerase/reductase: VC184_12175.
Step 4: dTDP-4-dehydro-beta-L-rhamnose => dTDP-L-rhamnose. dTDP-L-rhamnose + NADP+ <=> dTDP-4-dehydro-beta-L-rhamnose + NADPH + H+ (R02777, EC 1.1.1.133). Catalysed by dTDP-4-dehydrorhamnose 3,5-epimerase/reductase: VC184_12175.

Compounds on the reference map, across all species:
D-Glucose 1-phosphate; dTDP-4-dehydro-beta-L-rhamnose; dTDP-glucose; dTDP-6-deoxy-beta-L-talose; dTDP-L-rhamnose; dTDP-4-amino-4,6-dideoxy-D-glucose; dTDP-D-glucuronate; dTDP-3,4-dioxo-2,6-dideoxy-D-glucose; dTDP-D-fucose; dTDP-4-dimethylamino-4,6-dideoxy-5-C-methyl-D-allose; dTDP-4-oxo-5-C-methyl-L-rhamnose; dTDP-4-amino-4,6-dideoxy-5-C-methyl-D-allose; dTDP-4-oxo-6-deoxy-D-glucose; dTDP-3-oxo-6-deoxy-D-glucose; dTDP-3-oxo-4,6-dideoxy-D-glucose; dTDP-3-amino-3,4,6-trideoxy-D-glucose; dTDP-D-desosamine; dTDP-6-deoxy-D-allose; dTDP-3-methyl-4-oxo-2,6-dideoxy-L-allose; dTDP-L-mycarose; Maltol; dTDP-L-megosamine; dTDP-L-olivose; dTDP-L-oleandrose; dTDP-4-oxo-2,6-dideoxy-D-glucose; dTDP-3-amino-3,6-dideoxy-D-glucose; dTDP-4-oxo-6-deoxy-D-allose; dTDP-4-oxo-2,6-dideoxy-L-mannose; dTDP-4-oxo-2,6-dideoxy-D-allose; dTDP-D-mycaminose; dTDP-3-amino-2,3,6-trideoxy-4-keto-D-glucose; dTDP-5-dimethyl-L-lyxose; dTDP-3-oxo-2,6-dideoxy-D-glucose; dTDP-2,6-dideoxy-D-kanosamine; dTDP-D-angolosamine; dTDP-4-oxo-2,3,6-trideoxy-D-glucose; dTDP-4-amino-2,3,4,6-tetradeoxy-D-glucose; dTDP-D-forosamine; dTDP-3-methyl-4-oxo-2,6-dideoxy-D-glucose; dTDP-3-amino-3,6-dideoxy-alpha-D-galactopyranose; dTDP-3-dimethylamino-3,6-dideoxy-alpha-D-galactopyranose; dTDP-3-dehydro-6-deoxy-alpha-D-galactopyranose; dTDP-3-acetamido-3,6-dideoxy-alpha-D-galactopyranose; dTDP-alpha-D-fucofuranose; dTDP-3-O-methyl-4-oxo-2,6-dideoxy-L-mannose; dTDP-3-N,N-dimethylamino-2,3,6-trideoxy-4-keto-D-glucose; dTDP-3-N,N-dimethylamino-4-oxo-2,3,6-trideoxy-L-allose; dTDP-4-hydroxyamino-4,6-dideoxy-alpha-D-glucose; dTDP-4-deoxy-4-thio-alpha-D-digitoxose; dTDP-3-O-methyl-beta-L-rhamnose; dTDP-4-oxo-alpha-D-xylose; dTDP-4-oxo-2-deoxy-alpha-D-pentos-2-ene; dTDP-4-oxo-2-deoxy-beta-L-xylose; dTDP-4-amino-2,4-dideoxy-beta-L-xylose; dTDP-4-methylamino-2,4-dideoxy-beta-L-xylose; dTDP-4-ethylamino-3-O-methyl-2,4-dideoxy-L-threo-pentopyranose; dTDP-3-methyl-4-oxo-alpha-D-ribopyranose; dTDP-madurosamine

Modules complete in this genome:
* dTDP-L-Rha biosynthesis, Glc-1P => dTDP-L-Rha (M00793)

Related pathways:
* Novobiocin biosynthesis; Amino sugar and nucleotide sugar metabolism; Streptomycin biosynthesis
